Pathway: Glutathione metabolism - Nicotiana tomentosiformis
KEGG pathway nto00480
Organism: Nicotiana tomentosiformis (Eukaryotes > Plants > Eudicots > Nightshade family)
Projected from a reference pathway through KEGG orthologs, so not all of it need apply to this organism.
Class: Metabolism > Metabolism of other amino acids

[Glutathione biosynthesis, glutamate => glutathione (module M00118, complete in this genome)]
(1) L-Glutamate => gamma-L-Glutamyl-L-cysteine. ATP + L-Glutamate + L-Cysteine <=> ADP + Orthophosphate + gamma-L-Glutamyl-L-cysteine (R00894, EC 6.3.2.2). Catalysed by glutamate---cysteine ligase: 104110229.
(2) gamma-L-Glutamyl-L-cysteine => Glutathione. ATP + gamma-L-Glutamyl-L-cysteine + Glycine <=> ADP + Orthophosphate + Glutathione (R00497, EC 6.3.2.3). Catalysed by glutathione synthase: 104089587.

[Further reactions]
gamma-L-Glutamyl-L-cysteine => L-Cysteine + 5-Oxoproline. gamma-L-Glutamyl-L-cysteine <=> 5-Oxoproline + L-Cysteine (R02743, EC 4.3.2.9). Catalysed by gamma-glutamylcyclotransferase, plant: 104105646, 104090560, 104120800.
5-Oxoproline => L-Glutamate. ATP + 5-Oxoproline + 2 H2O <=> ADP + Orthophosphate + L-Glutamate (R00251, EC 3.5.2.9). Catalysed by 5-oxoprolinase (ATP-hydrolysing): 104105003.
NADPH + Glutathione disulfide => NADP+ + Glutathione. 2 Glutathione + NADP+ <=> Glutathione disulfide + NADPH + H+ (R00115, EC 1.8.1.7). Catalysed by glutathione reductase (NADPH): 104098100, 104097014.
Glutathione => Glutathione disulfide. Hydrogen peroxide + 2 Glutathione <=> Glutathione disulfide + 2 H2O (R00274, EC 1.11.1.9). Catalysed by glutathione peroxidase: 104096452, 104112464, 104088922, 104095051, 104115250, 104100604.
Glutathione => Cys-Gly + L-Glutamate. Glutathione + H2O <=> Cys-Gly + L-Glutamate (R00494, EC 3.4.19.13). Catalysed by gamma-glutamyltranspeptidase / glutathione hydrolase / leukotriene-C4 hydrolase: 104098107, 104093031.
Cys-Gly => Glycine + L-Cysteine. Cys-Gly + H2O <=> L-Cysteine + Glycine (R00899, EC 3.4.11.1, 3.4.11.2). Catalysed by leucyl aminopeptidase: 104107507; aminopeptidase N: 104086458.
Glutathione <=> Glutathione disulfide. Dehydroascorbate + 2 Glutathione <=> Glutathione disulfide + Ascorbate (R01108, EC 1.8.5.1). Catalysed by glutathione dehydrogenase/transferase: 104112793, 104114192.
Glutathione + L-Amino acid => (5-L-Glutamyl)-L-amino acid + Cys-Gly. Glutathione + L-Amino acid <=> Cys-Gly + (5-L-Glutamyl)-L-amino acid (R01262, EC 2.3.2.2). Catalysed by gamma-glutamyltranspeptidase / glutathione hydrolase / leukotriene-C4 hydrolase: 104098107, 104093031.
(5-L-Glutamyl)-L-amino acid <=> 5-Oxoproline + L-Amino acid (R03749, EC 4.3.2.9). Catalysed by gamma-glutamylcyclotransferase, plant: 104105646, 104090560, 104120800.
RX + Glutathione => R-S-Glutathione. RX + Glutathione <=> Halide + R-S-Glutathione (R03522, EC 2.5.1.18). Catalysed by glutathione S-transferase: 104115840, 104118853, 104121206, 104092796, 104095052, 104100645, 104088467, 104089771, 104102851, 104099488, 104100717, 104100718, 104100719, 104100720, 104109351, 104109352, 104110588, 104097261, 104113891, 104115146, 104117447, 104121360, 104084589, 104088606, 104088608, 104088609, 104095975, 104119529, 104119530, 104115229, 104121438, 104094454, 104095714, 104106702, 104111555, 104116105, 104102879, 104115145, 104096189, 104106797, 104107969, 104107473, 104108670, 104108671, 104117446, 104117449, 108949263, 104105604, 104120470; glutathione dehydrogenase/transferase: 104112793, 104114192.
R-S-Glutathione => R-S-Cysteinylglycine + L-Glutamate. R-S-Glutathione + H2O <=> R-S-Cysteinylglycine + L-Glutamate (R03916, EC 2.3.2.2). Catalysed by gamma-glutamyltranspeptidase / glutathione hydrolase / leukotriene-C4 hydrolase: 104098107, 104093031.
R-S-Cysteinylglycine => S-Substituted L-cysteine + Glycine. R-S-Cysteinylglycine + H2O <=> S-Substituted L-cysteine + Glycine (R04951, EC 3.4.11.1, 3.4.11.2). Catalysed by leucyl aminopeptidase: 104107507; aminopeptidase N: 104086458.
Glutathione => Glutathione disulfide. 2 Glutathione + ROOH <=> Glutathione disulfide + H2O + ROH (R12578, EC 1.11.1.27). Catalysed by peroxiredoxin 6: 104105996.
Tryparedoxin => Tryparedoxin disulfide. 2'-Deoxyribonucleoside diphosphate + Tryparedoxin disulfide + H2O <=> Ribonucleoside diphosphate + Tryparedoxin (R08363, EC 1.17.4.1). Catalysed by ribonucleoside-diphosphate reductase subunit M1: 104091603, 104111756; ribonucleoside-diphosphate reductase subunit M2: 104112191.
Trypanothione => Trypanothione disulfide. 2'-Deoxyribonucleoside diphosphate + Trypanothione disulfide + H2O <=> Ribonucleoside diphosphate + Trypanothione (R08364, EC 1.17.4.1). Catalysed by ribonucleoside-diphosphate reductase subunit M1: 104091603, 104111756; ribonucleoside-diphosphate reductase subunit M2: 104112191.
NADP+ => NADPH. Isocitrate + NADP+ <=> 2-Oxoglutarate + CO2 + NADPH + H+ (R00267, EC 1.1.1.42). Catalysed by isocitrate dehydrogenase: 104116313, 104115653, 104121153.
NADP+ => NADPH. 6-Phospho-D-gluconate + NADP+ <=> D-Ribulose 5-phosphate + CO2 + NADPH + H+ (R01528, EC 1.1.1.44). Catalysed by 6-phosphogluconate dehydrogenase: 104104573, 104117016, 104111637.
NADP+ => NADPH. beta-D-Glucose 6-phosphate + NADP+ <=> D-Glucono-1,5-lactone 6-phosphate + NADPH + H+ (R02736, EC 1.1.1.363, 1.1.1.49). Catalysed by glucose-6-phosphate 1-dehydrogenase: 104097150, 104109269, 104090384, 104120351.
Ascorbate => Dehydroascorbate. Ascorbate + Hydrogen peroxide <=> Dehydroascorbate + 2 H2O (R00644, EC 1.11.1.11). Catalysed by L-ascorbate peroxidase: 104093447, 104112174, 104105876, 104105877, 104119562, 104112377, 104101322, 104110367.
L-Ornithine => Putrescine. L-Ornithine <=> Putrescine + CO2 (R00670, EC 4.1.1.17). Catalysed by ornithine decarboxylase: 104116822, 104111946.
Putrescine => Spermidine. S-Adenosylmethioninamine + Putrescine <=> 5'-Methylthioadenosine + Spermidine (R01920, EC 2.5.1.16). Catalysed by spermidine synthase: 104114765, 104120998, 104089202.
Cadaverine => Aminopropylcadaverine. S-Adenosylmethioninamine + Cadaverine <=> 5'-Methylthioadenosine + Aminopropylcadaverine (R08359, EC 2.5.1.16). Catalysed by spermidine synthase: 104114765, 104120998, 104089202.

[Modules complete in this genome]
Glutathione biosynthesis, glutamate => glutathione (M00118)
